Scf00003.g608 targets
Utricularia gibba, PlantRegMap

Method: promoter scan with the factor's binding motif, no further support

Genes with the motif in their promoter (309):
Scf00116.g9269, Scf00903.g22618, Scf00112.g9047, Scf00786.g21753, Scf00139.g10247, Scf00010.g1610, Scf00029.g3633, ctg35009.g27938, Scf01171.g24034, Scf00196.g12205, Scf01921.g25485, Scf00040.g4684, Scf00069.g6725, Scf00039.g4616, Scf00105.g8743, Scf00164.g11218, Scf00015.g2200, Scf00325.g15516, Scf00031.g3939, ctg40886.g28104, Scf00034.g4138, Scf00965.g23010, Scf00058.g6056, Scf01675.g25220, Scf00118.g9349,
Scf00466.g18144, Scf00206.g12529, Scf00472.g18232, Scf00089.g7882, Scf00164.g11217, Scf00747.g21388, Scf00076.g7110, Scf00278.g14476, Scf00216.g12879, Scf00105.g8709, Scf00209.g12622, Scf00908.g22646, Scf00262.g14076, Scf00033.g4043, Scf01210.g24177, Scf00044.g4988, Scf00062.g6302, ctg61046.g28469, Scf00051.g5506, Scf00605.g20005, Scf00599.g19937, Scf00020.g2825, Scf00145.g10430, Scf03293.g26183, Scf00022.g3047,
Scf00204.g12465, Scf00126.g9738, Scf00092.g8016, Scf00266.g14175, Scf00353.g16104, Scf00742.g21334, Scf02076.g25623, Scf00070.g6802, Scf00044.g5035, Scf00293.g14828, Scf00180.g11689, Scf00262.g14077, Scf03483.g26229, Scf00204.g12466, Scf00034.g4188, Scf00873.g22405, ctg10021.g26594, Scf00063.g6395, Scf00759.g21490, Scf00007.g1256, Scf00639.g20335, Scf01024.g23321, Scf00059.g6083, ctg13083.g26890, Scf00303.g15068,
Scf00093.g8120, Scf01365.g24632, Scf00416.g17306, Scf00221.g13016, Scf00163.g11181, Scf00234.g13405, Scf00466.g18147, Scf00062.g6348, Scf00330.g15610, Scf01660.g25192, Scf00787.g21762, Scf00003.g630, Scf00014.g2117, Scf00496.g18629, Scf00407.g17128, Scf00207.g12571, ctg17094.g27168, Scf00104.g8658, Scf00002.g500, Scf00454.g17947, Scf00001.g38, Scf00295.g14893, Scf00214.g12817, Scf00048.g5333, Scf00121.g9501,
Scf00411.g17217, Scf00038.g4495, Scf00063.g6384, Scf00180.g11684, Scf00202.g12407, Scf00096.g8257, Scf00397.g16944, Scf00721.g21130, Scf00266.g14161, Scf00260.g14020, Scf00645.g20413, Scf02127.g25670, Scf00234.g13406, Scf00211.g12703, Scf00368.g16389, Scf00191.g12033, Scf00925.g22760, Scf00052.g5597, Scf00001.g304, Scf00006.g1147, Scf00236.g13444, Scf00102.g8593, Scf00742.g21333, Scf02898.g26053, Scf00204.g12471,
Scf00179.g11672, Scf00271.g14315, Scf00426.g17465, Scf00093.g8057, Scf00044.g4985, Scf00008.g1419, Scf00153.g10743, Scf00156.g10887, Scf00035.g4266, Scf00042.g4825, Scf00034.g4140, Scf00004.g893, Scf00323.g15471, Scf00946.g22872, Scf00004.g898, Scf00308.g15181, Scf00012.g1901, Scf00527.g19029, Scf00282.g14592, Scf00079.g7269, Scf00038.g4494, Scf02603.g25930, Scf00126.g9718, Scf00524.g19016, Scf00098.g8352,
Scf00211.g12706, Scf00045.g5057, Scf00072.g6865, Scf00038.g4459, Scf00253.g13855, Scf00004.g910, Scf00009.g1512, Scf02076.g25624, Scf00140.g10286, Scf00331.g15646, Scf02666.g25966, Scf00596.g19889, Scf00005.g956, Scf00012.g1935, Scf01705.g25254, Scf00021.g2916, Scf00012.g1861, Scf01895.g25464, Scf00008.g1366, Scf00316.g15337, Scf00392.g16848, Scf00016.g2322, Scf00707.g21014, Scf00472.g18231, ctg30873.g27797,
Scf00848.g22235, Scf00131.g9927, Scf00245.g13672, Scf00072.g6861, Scf00052.g5594, Scf01925.g25490, Scf01597.g25108, Scf00511.g18824, Scf00421.g17389, Scf00031.g3876, Scf00295.g14892, Scf00019.g2749, Scf00945.g22869, Scf00019.g2689, Scf00066.g6535, Scf00936.g22815, Scf00023.g3157, Scf00987.g23138, Scf00077.g7169, Scf01121.g23810, Scf00493.g18580, Scf03333.g26194, Scf00156.g10886, Scf00042.g4864, Scf00163.g11153,
Scf00004.g806, Scf00266.g14162, Scf00103.g8600, Scf01220.g24208, Scf00105.g8710, Scf00024.g3186, Scf00025.g3295, Scf00239.g13540, Scf00588.g19824, Scf00031.g3875, Scf00319.g15381, Scf00490.g18546, Scf00098.g8383, Scf00224.g13104, Scf00259.g14009, Scf00063.g6363, Scf00001.g173, Scf00105.g8720, Scf00496.g18631, Scf00149.g10626, Scf00087.g7754, Scf00236.g13445, Scf00053.g5677, Scf01135.g23870, Scf00221.g13015,
Scf00471.g18223, Scf00737.g21295, Scf00053.g5663, Scf00020.g2824, Scf00041.g4764, Scf00022.g3053, Scf00882.g22465, Scf01821.g25393, Scf00133.g10040, Scf00559.g19446, Scf00076.g7112, Scf00284.g14628, Scf00127.g9754, Scf01064.g23547, Scf00741.g21324, Scf00709.g21026, Scf00021.g2922, Scf00814.g21975, Scf00160.g11057, Scf01948.g25517, Scf00078.g7224, Scf00163.g11180, Scf01293.g24418, Scf00167.g11305, Scf00052.g5595,
ctg46451.g28215, Scf00019.g2688, Scf00120.g9467, Scf00252.g13821, Scf00031.g3891, Scf00161.g11072, Scf00221.g12998, Scf00324.g15493, Scf01421.g24774, Scf00225.g13133, Scf00523.g19006, Scf00046.g5117, Scf00088.g7839, Scf00273.g14344, Scf00180.g11690, Scf03206.g26159, Scf00316.g15336, Scf00800.g21865, Scf00015.g2208, Scf00043.g4884, Scf00912.g22674, Scf00005.g963, Scf00166.g11258, Scf00004.g908, Scf00513.g18869,
Scf00089.g7866, Scf00661.g20582, Scf00063.g6362, Scf02814.g26019, Scf00067.g6611, Scf00161.g11098, Scf00016.g2290, Scf00050.g5480, Scf00368.g16388, Scf00253.g13854, Scf00004.g909, Scf00251.g13799, Scf00697.g20911, Scf00088.g7840, Scf00204.g12473, Scf00454.g17946, Scf00163.g11162, Scf00001.g37, Scf00759.g21491, Scf00014.g2107, Scf00130.g9881, Scf00213.g12767, Scf00077.g7166, Scf00113.g9121, Scf01015.g23265,
Scf00053.g5678, Scf00196.g12206, Scf00200.g12343, Scf00008.g1365, Scf01537.g25017, Scf00653.g20497, Scf00023.g3117, Scf00115.g9188, Scf00119.g9404
